A KEGG organism pathway
Organism: Bacteroides intestinalis (Prokaryotes > Bacteria > Bacteroidota > Bacteroides)
Projected from a reference pathway through KEGG orthologs, so not all of it need apply to this organism.

Interactions and regulation (reference wiring, genes placed by orthology)
Key: -> activation, -| inhibition, => induced expression, =| repressed expression, --- binding, -+- dissociation, ..> indirect effect, -/- lost interaction, ... state change.
Orthophosphate is linked to DXK01_019855 [phoR] group (DXK01_019855 [phoR], DXK01_000255 [phoR], DXK01_004615 [phoR], DXK01_020805 [phoR]) (relation type not given)
Potassium cation -> DXK01_001840 [kdpD]
Ubiquinone/Menaquinone/2-Demethylmenaquinone -| DXK01_006510 [arcB]

Genes
DXK01_019855: two-component sensor histidine kinase [K07636; EC 2.7.13.3]
DXK01_000255: HAMP domain-containing histidine kinase [K07636; EC 2.7.13.3]
DXK01_004615: HAMP domain-containing histidine kinase [K07636; EC 2.7.13.3]
DXK01_020805: HAMP domain-containing histidine kinase [K07636; EC 2.7.13.3]
DXK01_002655: alkaline phosphatase [K01077; EC 3.1.3.1]
DXK01_014430: PstS family phosphate ABC transporter substrate-binding protein [K02040]
DXK01_004590: trypsin-like serine protease [K04771; EC 3.4.21.107]
DXK01_014490: PDZ domain-containing protein [K04771; EC 3.4.21.107]
DXK01_001840: sensor protein KdpD [K07646; EC 2.7.13.3]
kdpA (DXK01_001860): potassium-transporting ATPase subunit KdpA [K01546]
kdpB (DXK01_001855): potassium-transporting ATPase subunit KdpB [K01547; EC 7.2.2.6]
DXK01_001850: K(+)-transporting ATPase subunit C [K01548]
DXK01_006510: two-component sensor histidine kinase [K07648; EC 2.7.13.3]
dnaA (DXK01_000130): chromosomal replication initiator protein DnaA [K02313]
DXK01_020800: response regulator transcription factor [K07672]
DXK01_005910: M15 family metallopeptidase [K08641; EC 3.4.13.22]
DXK01_001530: HAMP domain-containing histidine kinase [K13532; EC 2.7.13.3]
DXK01_015380: transcriptional regulator [K04751]
DXK01_011150: glutamine synthetase type III [K01915; EC 6.3.1.2]
DXK01_013135: glutamine synthetase [K01915; EC 6.3.1.2]
DXK01_015370: glutamine synthetase type III [K01915; EC 6.3.1.2]
DXK01_008260: sigma-54-dependent Fis family transcriptional regulator [K07713]
rpoN (DXK01_007130): RNA polymerase factor sigma-54 [K03092]
DXK01_020920: glutaminase [K01425; EC 3.5.1.2]
glsA (DXK01_014590): glutaminase A [K01425; EC 3.5.1.2]
DXK01_018580: cytochrome ubiquinol oxidase subunit I [K00425; EC 7.1.1.7]
DXK01_018575: cytochrome d ubiquinol oxidase subunit II [K00426; EC 7.1.1.7]
DXK01_002010: TolC family protein [K12340]
DXK01_018590: TolC family protein [K12340]
DXK01_013265: TolC family protein [K12340]
DXK01_009190: TolC family protein [K12340]
DXK01_008000: TolC family protein [K12340]
DXK01_009020: TolC family protein [K12340]
DXK01_016165: polysaccharide export protein [K01991]
DXK01_016310: polysaccharide export protein [K01991]
DXK01_007650: low molecular weight phosphotyrosine protein phosphatase [K25307; EC 3.1.3.48]
DXK01_016315: polysaccharide biosynthesis tyrosine autokinase [K16692; EC 2.7.10.3]
DXK01_018370: UDP-N-acetyl glucosamine 2-epimerase [K01791; EC 5.1.3.14]
DXK01_009725: pectin esterase [K01051; EC 3.1.1.11]
DXK01_009735: pectin esterase [K01051; EC 3.1.1.11]
DXK01_009965: pectin esterase [K01051; EC 3.1.1.11]
DXK01_003935: glycoside hydrolase family 5 protein [K01179; EC 3.2.1.4]
DXK01_021395: polysaccharide deacetylase family protein [K01179; EC 3.2.1.4]
DXK01_010665: RNA polymerase sigma-70 factor [K23514]
DXK01_012695: RNA polymerase sigma-70 factor [K23514]
DXK01_000425: RNA polymerase sigma-70 factor [K23514]
DXK01_020200: RNA polymerase sigma-70 factor [K23514]
DXK01_008500: RNA polymerase sigma-70 factor [K23514]
DXK01_007340: RNA polymerase sigma-70 factor [K23514]
DXK01_001150: RNA polymerase sigma-70 factor [K23514]
DXK01_020105: RNA polymerase sigma-70 factor [K23514]
DXK01_008615: RNA polymerase sigma-70 factor [K23514]
DXK01_001145: DUF4974 domain-containing protein [K07165]
DXK01_001300: DUF4974 domain-containing protein [K07165]
DXK01_002245: DUF4974 domain-containing protein [K07165]
DXK01_020100: DUF4974 domain-containing protein [K07165]
DXK01_020190: DUF4974 domain-containing protein [K07165]
DXK01_008495: DUF4974 domain-containing protein [K07165]
DXK01_008605: DUF4974 domain-containing protein [K07165]

The pathway described above: Two-component system - Bacteroides intestinalis
KEGG pathway bis02020
Class: Environmental Information Processing > Signal transduction

Two-component signal transduction systems enable bacteria to sense, respond, and adapt to changes in their environment or in their intracellular state. Each two-component system consists of a sensor protein-histidine kinase (HK) and a response regulator (RR). In the prototypical two-component pathway, the sensor HK phosphorylates its own conserved His residue in response to a signal(s) in the environment. Subsequently, the phosphoryl group of HK is transferred onto a specific Asp residue on the RR. The activated RR can then effect changes in cellular physiology, often by regulating gene expression. Two-component pathways thus often enable cells to sense and respond to stimuli by inducing changes in transcription.
